Organism: Candidatus Phycosocius bacilliformis. Proteins placed by automatic annotation (unreviewed entries).

Sub-pathway: 5-phospho-alpha-D-ribose 1-diphosphate from D-ribose 5-phosphate (route I)
Step 1 of 1: ribose-phosphate diphosphokinase (EC 2.7.6.1). Genes: prs (PbB2_01771, A0A2P2EAK7)
  D-ribose 5-phosphate + ATP = 5-phospho-alpha-D-ribose 1-diphosphate + AMP + H(+) [RHEA:15609]

Pathway: 5-phospho-alpha-D-ribose 1-diphosphate biosynthesis (metabolic intermediate biosynthesis) in Candidatus Phycosocius bacilliformis.
